methadone pharmacodynamics pathway
Pan paniscus, Rat Genome Database Pathway Ontology annotations

The pathway of methadone-target interaction and of the biochemical or physiological responses to drug. Methadone binds the mu-opioid receptor of sensory neurons triggering downstream cascades that activate potassium channels while inactivating calcium channels. Genetic variations can cause differences in the response of the organism to the drug.

Identifier: PW:0001941
Parent terms: is a methadone drug pathway
Evidence codes: ISO sequence orthology

Genes annotated directly: ISO from SMPDB (36):
- ADRA1A (adrenoceptor alpha 1A)
- ATP1A1 (ATPase Na+/K+ transporting subunit alpha 1)
- ATP1A2 (ATPase Na+/K+ transporting subunit alpha 2)
- ATP1A3 (ATPase Na+/K+ transporting subunit alpha 3)
- ATP1A4 (ATPase Na+/K+ transporting subunit alpha 4)
- ATP1B1 (ATPase Na+/K+ transporting subunit beta 1)
- ATP1B2 (ATPase Na+/K+ transporting subunit beta 2)
- ATP1B3 (ATPase Na+/K+ transporting subunit beta 3)
- ATP1B4 (ATPase Na+/K+ transporting family member beta 4)
- CACNA1A (calcium voltage-gated channel subunit alpha1 A)
- CACNA2D2 (calcium voltage-gated channel auxiliary subunit alpha2delta 2)
- CACNB1 (calcium voltage-gated channel auxiliary subunit beta 1)
- CHRNA4 (cholinergic receptor nicotinic alpha 4 subunit)
- CHRNB2 (cholinergic receptor nicotinic beta 2 subunit)
- CYP2B6 (cytochrome P450 family 2 subfamily B member 6)
- CYP2C19 (cytochrome P450 family 2 subfamily C member 19)
- CYP2C8 (cytochrome P450 family 2 subfamily C member 8)
- CYP3A4 (cytochrome P450 family 3 subfamily A member 4)
- CYP3A7 (cytochrome P450 family 3 subfamily A member 7)
- DRD1 (dopamine receptor D1)
- FXYD2 (FXYD domain containing ion transport regulator 2)
- GRIN1 (glutamate ionotropic receptor NMDA type subunit 1)
- GRIN2A (glutamate ionotropic receptor NMDA type subunit 2A)
- GRIN3A (glutamate ionotropic receptor NMDA type subunit 3A)
- HTR1A (5-hydroxytryptamine receptor 1A)
- KCND2 (potassium voltage-gated channel subfamily D member 2)
- KCNIP2 (potassium voltage-gated channel interacting protein 2)
- LOC100988273 (cytochrome P450 2D6-like)
- OPRM1 (opioid receptor mu 1)
- PCSK2 (proprotein convertase subtilisin/kexin type 2)
- POMC (proopiomelanocortin)
- SCN10A (sodium voltage-gated channel alpha subunit 10)
- SCN1B (sodium voltage-gated channel beta subunit 1)
- SLC6A2 (solute carrier family 6 member 2)
- SLC6A3 (solute carrier family 6 member 3)
- SLC6A4 (solute carrier family 6 member 4)
